Organism: Prunus persica
Source: PlantRegMap
Method: promoter motif matches that lie in conserved elements or pass the FunTFBS conservation filter

Targets with a motif in a conserved element (11):
Prupe.1G248000, Prupe.1G347200, Prupe.1G459500, Prupe.2G311700, Prupe.3G185600, Prupe.3G293100, Prupe.4G007600, Prupe.4G221000, Prupe.5G151700, Prupe.6G021900, Prupe.8G220500

Regulon: Prupe.6G341000 targets
